Organism: Danio rerio

Inferred computationally, by protein orthology, from the curated human pathway; names of forms and residue numbers follow that pathway's proteins.

Steps (the source gives no order):

(1) I(1,3,4,5,6)P5 transports from the nucleus to the cytosol
Reaction: I(1,3,4,5,6)P5 [nucleoplasm] → I(1,3,4,5,6)P5 [cytosol]
Enzyme or catalyst: Nuclear Pore Complex (NPC) [nuclear envelope], narrow pore channel activity
Where:
  I(1,3,4,5,6)P5 = myo-inositol 1,3,4,5,6-pentakisphosphate(10-)
  Nuclear Pore Complex (NPC) = complex of 32 Nup107-160 complex, 8 AAAS(1-546), 16 NUP210, 8 Ghost homologue of RANBP2, 8 Ghost homologue of NUP214, 16 NUP188, 16 nup42, 8 NUP98-4, 16 Ghost homologue of POM121, 32 NDC1, 32 Nup62 Complex, 32 NUP88, 32 NUP50, 16 SEH1L-2, 32 Nup93 complex, 8 NUP153, 48 RAE1, 16 tprb
  Nup107-160 complex = complex of SEH1L-1, NUP37, NUP107, NUP43, SEC13, NUP160, NUP85, NUP98-5, NUP133
  Nup62 Complex = complex of nup62l, Ghost homologue of NUP54, Ghost homologue of NUP58
  Nup93 complex = complex of NUP35, NUP155, Ghost homologue of NUP205, NUP93
References, PMID: 12027805, 11909533, 17705785
Follows, from another pathway: I(1,3,4,5)P4 is phosphorylated to I(1,3,4,5,6)P5 by IPMK in the nucleus; I(1,3,4,6)P4 is phosphorylated to I(1,3,4,5,6)P5 by IPMK in the nucleus; I(1,4,5,6)P4 is phosphorylated to I(1,3,4,5,6)P5 by IPMK in the nucleus
Leads on, in another pathway, to: I(1,3,4,5,6)P5 is dephosphorylated to I(3,4,5,6)P4 by ITPK1 in the cytosol; I(1,3,4,5,6)P5 is phosphorylated to IP6 by IPPK in the cytosol; I(1,3,4,5,6)P5 is phosphorylated to 5-PP-IP4 by IP6K1/3 in the cytosol

(2) 5-PP-IP4 transports from the nucleus to the cytosol
Reaction: 5-PP-IP4 [nucleoplasm] → 5-PP-IP4 [cytosol]
Enzyme or catalyst: Nuclear Pore Complex (NPC) [nuclear envelope], narrow pore channel activity
Where:
  5-PP-IP4 = 5-diphospho-1D-myo-inositol 1,3,4,6-tetrakisphosphate(11-)
References, PMID: 11502751, 10827188
Follows, from another pathway: I(1,3,4,5,6)P5 is phosphorylated to 5-PP-IP4 by IP6K1/2 in the nucleus
Leads on, in another pathway, to: 1-PP-IP4 is phosphorylated to 1,5-(PP)2-IP3 by IP6K1/3 in the cytosol; PP-IP4 is dephosphorylated to I(1,3,4,5,6)P5 by NUDT4 in the cytosol

(3) (PP)2-IP4 transports from the nucleus to the cytosol
Reaction: (PP)2-IP4 [nucleoplasm] → (PP)2-IP4 [cytosol]
Enzyme or catalyst: Nuclear Pore Complex (NPC) [nuclear envelope], narrow pore channel activity
Where:
  (PP)2-IP4 = any of 1,5-(PP)2-IP4, 3,5-(PP)2-IP4
  1,5-(PP)2-IP4 = 1,5-bis(diphospho)-1D-myo-inositol 2,3,4,6-tetrakisphosphate(13-)
  3,5-(PP)2-IP4 = 3,5-bis(diphospho)-1D-myo-inositol 1,2,4,6-tetrakisphosphate(13-)
References, PMID: 12121577
Follows, from another pathway: 1-PP-IP5 is phosphorylated to 1,5-(PP)2-IP4 by IP6K1/2 in the nucleus
Leads on, in another pathway, to: (PP)2-IP4 is dephosphorylated to 5-PP-IP5 by NUDT(1) in the cytosol; (PP)2-IP4 is dephosphorylated to 1/3-PP-IP5 by NUDT(1) in the cytosol

(4) 5-PP-IP5 transports from the nucleus to the cytosol
Reaction: 5-PP-IP5 [nucleoplasm] → 5-PP-IP5 [cytosol]
Enzyme or catalyst: Nuclear Pore Complex (NPC) [nuclear envelope], narrow pore channel activity
Where:
  5-PP-IP5 = 5-diphospho-1D-myo-inositol pentakisphosphate(13-)
References, PMID: 17690096
Follows, from another pathway: IP6 is phosphorylated to 5-PP-IP5 by IP6K1/2 in the nucleus
Leads on, in another pathway, to: 5-PP-IP5 is phosphorylated to 5-PPP-IP5 by IP6K1/3 in the cytosol; 5-PP-IP5 is dephosphorylated to IP6 by NUDT(1) in the cytosol

Participating genes (23): aaas, ndc1, nup107, nup133, nup153, nup155, nup160, nup188, nup210, nup35, nup37, nup42, nup43, nup50, nup62l, nup85, nup88, nup93, nup98, rae1, sec13, seh1l, tprb

Pathway: IPs transport between nucleus and cytosol
Reactome R-DRE-1855170; GO: myo-inositol phosphate transport (GO:0033271)

Part of: Inositol phosphate metabolism

References, PMID: 12027805, 12121577, 11909533, 11502751, 17705785, 10827188, 17690096